7-cyano-7-deazaguanine biosynthesis in Thermolongibacillus altinsuensis

Class: Purine metabolism. Proteins placed by automatic annotation (unreviewed entries).

Member: 6-carboxytetrahydropterin synthase (EC 4.1.2.50). Genes: EDD69_10756 (A0A4R1QFJ5)
  7,8-dihydroneopterin 3'-triphosphate + H2O = 6-carboxy-5,6,7,8-tetrahydropterin + triphosphate + acetaldehyde + 2 H(+) [RHEA:27966]
Member: 7-carboxy-7-deazaguanine synthase (EC 4.3.99.3). Genes: queE (EDD69_10755, A0A4V2QA80)
  6-carboxy-5,6,7,8-tetrahydropterin + H(+) = 7-carboxy-7-carbaguanine + NH4(+) [RHEA:27974]
Member: 7-cyano-7-deazaguanine synthase (EC 6.3.4.20). Genes: queC (EDD69_10757, A0A4R1QLR9)
  7-carboxy-7-carbaguanine + NH4(+) + 2 ATP = 7-cyano-7-carbaguanine + 2 AMP + 2 diphosphate + 2 H(+) [RHEA:27982]
